Pathway: Base excision repair - Halobacillus litoralis
KEGG pathway hli03410
Organism: Halobacillus litoralis (Prokaryotes > Bacteria > Bacilli > Halobacillus)
Projected from a reference pathway through KEGG orthologs, so not all of it need apply to this organism.
Class: Genetic Information Processing > Replication and repair

[Genes]
  HLI_19100: deoxyribonuclease IV [K01151; EC 3.1.21.2]
  HLI_03955: DNA-3-methyladenine glycosylase I [K01246; EC 3.2.2.20]
  HLI_06745: DNA-3-methyladenine glycosylase [K01247; EC 3.2.2.21]
  ligA (HLI_07730): DNA ligase [K01972; EC 6.5.1.2]
  HLI_18015: DNA polymerase I [K02335; EC 2.7.7.7]
  mutY (HLI_06260): A/G-specific adenine glycosylase [K03575; EC 3.2.2.31]
  HLI_00840: uracil-DNA glycosylase [K03648; EC 3.2.2.27]
  recJ (HLI_18650): single-stranded-DNA-specific exonuclease [K07462; EC 3.1.-.-]
  HLI_18020: DNA-formamidopyrimidine glycosylase [K10563; EC 3.2.2.23, 4.2.99.18]
  nth (HLI_00650): endonuclease III [K10773; EC 3.2.2.-, 4.2.99.18]
  HLI_09915: uracil-DNA glycosylase [K21929; EC 3.2.2.27]
